# Solute transport > carrier-mediated transport > BART superfamily

Organism: Aquilegia oxysepala
Source: MapMan bin assignment (PLAZA 5.0)

Solute transport > carrier-mediated transport > BART superfamily > BASS family (5):
Aqoxy1G01881, Aqoxy2G01214, Aqoxy5G00043, Aqoxy7G00587, Aqoxy7G01922

Solute transport > carrier-mediated transport > BART superfamily > AEC family (15):
Aqoxy1G00413, Aqoxy2G00177, Aqoxy2G04058, Aqoxy3G00068, Aqoxy3G00128, Aqoxy3G00754, Aqoxy3G03976, Aqoxy4G03317, Aqoxy5G00956, Aqoxy6G03028, Aqoxy6G03029, Aqoxy6G03030, Aqoxy6G03031, Aqoxy7G00769, Aqoxy7G02912

Identifier: 24.2.5
Parent bin: Solute transport > carrier-mediated transport
Child terms with annotated genes: Solute transport > carrier-mediated transport > BART superfamily > BASS family (5); Solute transport > carrier-mediated transport > BART superfamily > AEC family (15)
